Pathway: Fructose and mannose metabolism - Allofrancisella guangzhouensis
KEGG pathway fgu00051
Organism: Allofrancisella guangzhouensis (Prokaryotes > Bacteria > other Gammaproteobacteria > Allofrancisella)
Projected from a reference pathway through KEGG orthologs, so not all of it need apply to this organism.
Only part of this genome's gene assignments is listed here.
Class: Metabolism > Carbohydrate metabolism

Reactions
  D-Fructose 1,6-bisphosphate => D-Fructose 6-phosphate. D-Fructose 1,6-bisphosphate + H2O <=> D-Fructose 6-phosphate + Orthophosphate (R00762, EC 3.1.3.11). Catalysed by fructose-1,6-bisphosphatase II: glpX (SD28_02770).
  D-Fructose 1,6-bisphosphate <=> D-Glyceraldehyde 3-phosphate. D-Fructose 1,6-bisphosphate <=> Glycerone phosphate + D-Glyceraldehyde 3-phosphate (R01068, EC 4.1.2.13). Catalysed by fructose-bisphosphate aldolase, class II: SD28_06085.
  D-Fructose 1-phosphate <=> Glycerone phosphate + D-Glyceraldehyde (R02568, EC 4.1.2.13). Catalysed by fructose-bisphosphate aldolase, class II: SD28_06085.
